Organism: Fervidobacterium gondwanense DSM 13020. Proteins placed by automatic annotation (unreviewed entries).

Sub-pathway: GMP from XMP (L-Gln route)
Step 1 of 1: GMP synthase (glutamine-hydrolyzing) (EC 6.3.5.2). Genes: guaA (SAMN02745226_00664, A0A1M7S904)
  XMP + L-glutamine + ATP + H2O = GMP + L-glutamate + AMP + diphosphate + 2 H(+) [RHEA:11680]

Pathway: GMP biosynthesis (purine metabolism) in Fervidobacterium gondwanense DSM 13020.
